Glycolysis / Gluconeogenesis in Halanaerobium hydrogeniformans
Subsystem of EMBL GEMs Halanaerobium hydrogeniformans, a genome-scale metabolic model of Halanaerobium hydrogeniformans. It holds 18 reactions and 28 genes.
The model file names no subsystems; reactions are grouped by the subsystem or pathway that their identifiers have in BiGG, VMH, KEGG or MetaCyc, so a group may be only a fragment of its pathway.

1. Enolase (ENO), EC 4.2.1.11
   D-Glycerate 2-phosphate <=> H2O + Phosphoenolpyruvate  (cytosol)
   Genes: WP_013405384.1

2. Pyruvate kinase (PYK), EC 2.7.1.40
   ADP + H+ + Phosphoenolpyruvate => ATP + Pyruvate  (cytosol)
   Genes: WP_013406305.1

3. L-lactate dehydrogenase (LDH_L), EC 1.1.1.27
   L-Lactate + Nicotinamide adenine dinucleotide <=> H+ + Nicotinamide adenine dinucleotide - reduced + Pyruvate  (cytosol)
   Genes: WP_013405796.1

4. Glycine-cleavage complex (GCCc), EC 1.8.1.4
   Nicotinamide adenine dinucleotide + Dihydrolipolprotein => H+ + Nicotinamide adenine dinucleotide - reduced + Lipoylprotein  (cytosol)
   Genes: WP_013405326.1 or (WP_013405326.1 and WP_013406840.1 and WP_013406841.1 and WP_041595844.1)

5. Hexokinase (D-glucose:ATP) (HEX1), EC 2.7.1.2
   ATP + D-Glucose => ADP + D-Glucose 6-phosphate + H+  (cytosol)
   Genes: WP_013404712.1 or WP_013405372.1

6. Glucose-6-phosphate isomerase (PGI), EC 5.3.1.9
   D-Glucose 6-phosphate <=> D-Fructose 6-phosphate  (cytosol)
   Genes: WP_013406626.1

7. Phosphofructokinase (PFK), EC 2.7.1.11
   ATP + D-Fructose 6-phosphate => ADP + D-Fructose 1,6-bisphosphate + H+  (cytosol)
   Genes: WP_013406005.1 or WP_013406306.1 or (WP_013404891.1 and WP_013406005.1)

8. Fructose-bisphosphate aldolase (FBA), EC 4.1.2.13
   D-Fructose 1,6-bisphosphate <=> Dihydroxyacetone phosphate + Glyceraldehyde 3-phosphate  (cytosol)
   Genes: WP_013404965.1 or WP_041595747.1

9. Triose-phosphate isomerase (TPI), EC 5.3.1.1
   Dihydroxyacetone phosphate <=> Glyceraldehyde 3-phosphate  (cytosol)
   Genes: WP_013405381.1 or WP_013405382.1

10. Glyceraldehyde-3-phosphate dehydrogenase (GAPD), EC 1.2.1.59
   Glyceraldehyde 3-phosphate + Nicotinamide adenine dinucleotide + Phosphate <=> 3-Phospho-D-glyceroyl phosphate + H+ + Nicotinamide adenine dinucleotide - reduced  (cytosol)
   Genes: WP_013405380.1

11. Phosphoglycerate kinase (PGK), EC 2.7.2.3
   3-Phospho-D-glycerate + ATP <=> 3-Phospho-D-glyceroyl phosphate + ADP  (cytosol)
   Genes: WP_013405381.1

12. Fructose-bisphosphatase (FBP), EC 3.1.3.11
   D-Fructose 1,6-bisphosphate + H2O => D-Fructose 6-phosphate + Phosphate  (cytosol)
   Genes: WP_013405682.1

13. Phosphoglycerate mutase (PGM), EC 5.4.2.12
   D-Glycerate 2-phosphate <=> 3-Phospho-D-glycerate  (cytosol)
   Genes: WP_013405383.1 or WP_013406251.1 or WP_013406509.1

14. 1,4-alpha-glucan branching enzyme (glycogen -> bglycogen) (GLBRAN2), EC 2.4.1.18
   Glycogen => Branching glycogen  (cytosol)
   Genes: WP_013405317.1

15. Glycogen phosphorylase (GLCP2), EC 2.4.1.1
   Branching glycogen + Phosphate => D-Glucose 1-phosphate  (cytosol)

16. Glucose-1-phosphate adenylyltransferase (GLGC), EC 2.7.7.27
   ATP + D-Glucose 1-phosphate + H+ => ADPglucose + Diphosphate  (cytosol)
   Genes: WP_013405316.1 or WP_013405591.1

17. Glycogen synthase (ADPGlc) (GLCS1), EC 2.4.1.21
   ADPglucose => ADP + Glycogen + H+  (cytosol)
   Genes: WP_013405318.1 or WP_013405357.1

18. Glycogen phosphorylase (GLCP)
   Glycogen + Phosphate => D-Glucose 1-phosphate  (cytosol)
   Genes: WP_013405310.1 or WP_013405317.1